Organism: Sus scrofa
Source: Rat Genome Database Pathway Ontology annotations
Evidence codes: ISO sequence orthology

Genes annotated directly: ISO from SMPDB (30):
- SLC6A4 (solute carrier family 6 member 4)
- ATP1B3 (ATPase Na+/K+ transporting subunit beta 3)
- CACNA2D2 (calcium voltage-gated channel auxiliary subunit alpha2delta 2)
- SLC6A3 (solute carrier family 6 member 3)
- GRIN1 (glutamate ionotropic receptor NMDA type subunit 1)
- CACNB1 (calcium voltage-gated channel auxiliary subunit beta 1)
- FXYD2 (FXYD domain containing ion transport regulator 2)
- ATP1B2 (ATPase Na+/K+ transporting subunit beta 2)
- HTR1A (5-hydroxytryptamine receptor 1A)
- ATP1A4 (ATPase Na+/K+ transporting subunit alpha 4)
- KCNIP2 (potassium voltage-gated channel interacting protein 2)
- SCN10A (sodium voltage-gated channel alpha subunit 10)
- KCND2 (potassium voltage-gated channel subfamily D member 2)
- OPRM1 (opioid receptor mu 1)
- GRIN2A (glutamate ionotropic receptor NMDA type subunit 2A)
- PCSK2 (proprotein convertase subtilisin/kexin type 2)
- CACNA1A (calcium voltage-gated channel subunit alpha1 A)
- ATP1B4 (ATPase Na+/K+ transporting family member beta 4)
- POMC (proopiomelanocortin)
- SCN1B (sodium voltage-gated channel beta subunit 1)
- ADRA1A (adrenoceptor alpha 1A)
- ATP1A1 (ATPase Na+/K+ transporting subunit alpha 1)
- ATP1B1 (ATPase Na+/K+ transporting subunit beta 1)
- CHRNB2 (cholinergic receptor nicotinic beta 2 subunit)
- ATP1A3 (ATPase Na+/K+ transporting subunit alpha 3)
- CHRNA4 (cholinergic receptor nicotinic alpha 4 subunit)
- ATP1A2 (ATPase Na+/K+ transporting subunit alpha 2)
- SLC6A2 (solute carrier family 6 member 2)
- GRIN3A (glutamate ionotropic receptor NMDA type subunit 3A)
- DRD1 (dopamine receptor D1)

Pathway: ropivacaine pharmacodynamics pathway
The pathway of ropivacaine-target interaction and of the biochemical or physiological responses to drug. The drug exerts its effects by blocking the voltage-gated sodium channels. Genetic variations can cause differences in the response of the organism to the drug.
Identifier: PW:0002249
Parent terms: is a ropivacaine drug pathway
